293424.4 (emmamglass/bacterialvaginosis_interactions): Carbon fixation in photosynthetic organisms
Organism: uncultured Gardnerella sp.
3 reactions and 4 genes.
The model file names no subsystems; reactions are grouped by the subsystem or pathway that their identifiers have in BiGG, VMH, KEGG or MetaCyc, so a group may be only a fragment of its pathway.
Identifiers like apv:Apar_0129 are KEGG genes, often of other species, which seem to stand in for this genome's matching genes.

reaction | equation | compartment | EC | gene rule | PMID
Transketolase, Putative | D-fructose-6-phosphate + Glyceraldehyde3-phosphate ⇌ D-Xylulose5-phosphate + D-Erythrose4-phosphate | cytosol | 2.2.1.1 | apv:Apar_0129 or gva:HMPREF0424_0902 | -
Sedoheptulose 1,7-Bisphosphate D-Glyceraldehyde-3-Phosphate-Lyase | Glycerone-phosphate + D-Erythrose4-phosphate ⇌ Sedoheptulose 1,7-bisphosphate | cytosol | 4.1.2.-, 4.1.2.13 | gvg:HMPREF0421_20056 | -
D-fructose-6-phosphate D-erythrose-4-phosphate-lyase (adding phosphate, acetyl-phosphate-forming) | 6-O-phosphonato-beta-D-fructofuranose + Phosphate → H2O + Acetylphosphate + D-Erythrose4-phosphate | cytosol | 4.1.2.22 | gvg:HMPREF0421_20576 | -